Glycolysis in Acinetobacter larvae

Class: Carbohydrate degradation. Proteins placed by automatic annotation (unreviewed entries).

Sub-pathway: D-glyceraldehyde 3-phosphate and glycerone phosphate from D-glucose
Step 2 of 4: glucose-6-phosphate isomerase (EC 5.3.1.9). Genes: pgi (BFG52_00600, A0A1B2M431)
  alpha-D-glucose 6-phosphate = beta-D-fructose 6-phosphate [RHEA:11816]
Step 4 of 4: fructose-bisphosphate aldolase (EC 4.1.2.13). Genes: BFG52_06400 (A0A1B2LYI7)
  beta-D-fructose 1,6-bisphosphate = D-glyceraldehyde 3-phosphate + dihydroxyacetone phosphate [RHEA:14729]

Sub-pathway: D-glyceraldehyde 3-phosphate from glycerone phosphate
Step 1 of 1: triose-phosphate isomerase (EC 5.3.1.1). Genes: tpiA (BFG52_01015, A0A1B2LVV0)
  D-glyceraldehyde 3-phosphate = dihydroxyacetone phosphate [RHEA:18585]

Sub-pathway: pyruvate from D-glyceraldehyde 3-phosphate
Step 2 of 5: phosphoglycerate kinase (EC 2.7.2.3). Genes: pgk (BFG52_06385, A0A1B2LYK9)
  (2R)-3-phosphoglycerate + ATP = (2R)-3-phospho-glyceroyl phosphate + ADP [RHEA:14801]
Step 3 of 5: phosphoglycerate mutase (2,3-diphosphoglycerate-dependent) (EC 5.4.2.11); phosphoglycerate mutase (2,3-diphosphoglycerate-independent) (EC 5.4.2.12). Genes: gpmI (BFG52_15540, A0A1B2M362)
  (2R)-2-phosphoglycerate = (2R)-3-phosphoglycerate [RHEA:15901]
Step 4 of 5: phosphopyruvate hydratase (EC 4.2.1.11). Genes: eno (BFG52_06965, A0A1B2LYT6)
  (2R)-2-phosphoglycerate = phosphoenolpyruvate + H2O [RHEA:10164]
